MapMan bin: Protein homeostasis > ubiquitin-proteasome system > membrane-associated protein degradation > CDC48-NPL4-UFD1 chaperone complex > component UFD1
Species: Tarenaya hassleriana
Database: MapMan bin assignment (PLAZA 5.0)
Identifier: 19.2.4.1.2
Parent bin: Protein homeostasis > ubiquitin-proteasome system > membrane-associated protein degradation > CDC48-NPL4-UFD1 chaperone complex

Genes assigned to this bin (3):
- THA.LOC104804111
- THA.LOC104800675
- THA.LOC104824790
